Pantothenate/CoA biosynthesis in Oleispira antarctica RB-8

Genome GCA_000967895.1 (Gammaproteobacteria); 7 of 13 orthologous groups present.

- PanB, Ketopantoate hydroxymethyltransferase (COG0413; EC 2.1.2.11): OLEAN_C35270 (CCK77703.1, 264 aa)
  (6R)-5,10-methylene-5,6,7,8-tetrahydrofolate + 3-methyl-2-oxobutanoate + H2O = 2-dehydropantoate + (6S)-5,6,7,8-tetrahydrofolate
- PanE, Ketopantoate reductase (COG1893; EC 1.1.1.169): OLEAN_C13020 (CCK75478.1, 330 aa), OLEAN_C29690 (CCK77145.1, 321 aa)
  (R)-pantoate + NADP(+) = 2-dehydropantoate + NADPH + H(+)
- PanD, Aspartate 1-decarboxylase (COG0853; EC 4.1.1.11): OLEAN_C35290 (CCK77705.1, 126 aa)
  L-aspartate + H(+) = beta-alanine + CO2
- PanC, Pantothenate synthetase (pantoate--beta-alanine ligase, AMP-forming) (COG0414; EC 6.3.2.1): OLEAN_C35280 (CCK77704.1, 288 aa)
  (R)-pantoate + beta-alanine + ATP = (R)-pantothenate + AMP + diphosphate + H(+)
- CoaBC, Phosphopantothenoylcysteine synthetase (COG0452; EC 4.1.1.36;EC 6.3.2.5): OLEAN_C38500 (CCK78026.1, 408 aa)
  N-[(R)-4-phosphopantothenoyl]-L-cysteine + H(+) = (R)-4'-phosphopantetheine + CO2; (R)-4'-phosphopantothenate + L-cysteine + CTP = N-[(R)-4-phosphopantothenoyl]-L-cysteine + CMP + diphosphate + H(+)
- CoaD, Phosphopantetheine adenylyltransferase (COG0669; EC 2.7.7.3): OLEAN_C38420 (CCK78018.1, 157 aa)
  (R)-4'-phosphopantetheine + ATP + H(+) = 3'-dephospho-CoA + diphosphate
- CoaE, Dephospho-CoA kinase (COG0237; EC 2.7.1.24): OLEAN_C29950 (CCK77171.1, 199 aa)
  3'-dephospho-CoA + ATP = ADP + CoA + H(+)
Not found in this genome: GadA (COG0076), aPPS (COG1701), CoaA (COG1072), PanK (COG5146), PoK (COG1829), CAB4 (COG1019)
